Organism: Tarenaya hassleriana
Source: MapMan bin assignment (PLAZA 5.0)

Genes assigned to this bin (4):
THA.LOC104814284, THA.LOC104806119, THA.LOC104820639, THA.LOC104818874

MapMan bin: Cell wall organisation > hemicellulose > xylan > modification and degradation > O-acetyltransferase (RWA)
Identifier: 21.2.2.2.1
Parent bin: Cell wall organisation > hemicellulose > xylan > modification and degradation
